Glutamate metabolism in Fangia hongkongensis FSC776 DSM 21703
Subsystem of EMBL GEMs Fangia hongkongensis FSC776 DSM 21703, a genome-scale metabolic model of Fangia hongkongensis FSC776 DSM 21703. It holds 7 reactions and 8 genes.
The model file names no subsystems; reactions are grouped by the subsystem or pathway that their identifiers have in BiGG, VMH, KEGG or MetaCyc, so a group may be only a fragment of its pathway.

1. Glutaminase (GLUNpp), EC 6.3.5.5
   L-Glutamine + H2O → L-Glutamate + Ammonium  (periplasm)
   Genes: WP_018299026.1

2. Glutamine synthetase (GLNS), EC 6.3.1.2
   ATP + L-Glutamate + Ammonium → ADP + L-Glutamine + H+ + Phosphate  (cytosol)
   Genes: WP_018298797.1

3. Glutaminase (GLUN), EC 6.3.5.5
   L-Glutamine + H2O → L-Glutamate + Ammonium  (cytosol)
   Genes: WP_018300268.1

4. Glutamate Decarboxylase (GLUDC), EC 4.1.1.15
   L-Glutamate + H+ → 4-Aminobutanoate + CO2  (cytosol)
   Genes: WP_018300182.1

5. Glutamate dehydrogenase  NAD (GLUDxi), EC 1.4.1.4
   L-Glutamate + H2O + NAD+ → 2-Oxoglutarate + H+ + NADH + Ammonium  (cytosol)
   Genes: WP_018298457.1 or WP_018298564.1

6. Glutamate dehydrogenase (NADP) (GLUDy), EC 1.4.1.4
   L-Glutamate + H2O + NADP+ ⇌ 2-Oxoglutarate + H+ + NADPH + Ammonium  (cytosol)
   Genes: WP_018298457.1

7. Glutamate synthase (NADPH) (GLUSy), EC 1.4.1.13
   2-Oxoglutarate + L-Glutamine + H+ + NADPH → 2 L-Glutamate + NADP+  (cytosol)
   Genes: WP_018299312.1 and WP_018299313.1

Genes: WP_018298797.1, WP_018300182.1, WP_018298457.1, WP_018298564.1, WP_018300268.1, WP_018299026.1, WP_018299312.1, WP_018299313.1